A KEGG organism pathway
Organism: Piliocolobus tephrosceles (Ugandan red Colobus) (Eukaryotes > Animals > Mammals > Primates)
Projected from a reference pathway through KEGG orthologs, so not all of it need apply to this organism.

## Reactions
- 2-Oxo-3-hydroxy-4-phosphobutanoate <=> O-Phospho-4-hydroxy-L-threonine. O-Phospho-4-hydroxy-L-threonine + 2-Oxoglutarate <=> 2-Oxo-3-hydroxy-4-phosphobutanoate + L-Glutamate (R05085, EC 2.6.1.52). Catalysed by phosphoserine aminotransferase: PSAT1 (111543376).
- Pyridoxine phosphate => Pyridoxal phosphate. Pyridoxine phosphate + Oxygen <=> Hydrogen peroxide + Pyridoxal phosphate (R00278, EC 1.4.3.5). Catalysed by pyridoxamine 5'-phosphate oxidase: PNPO (111537514).
- Pyridoxal => Pyridoxal phosphate. ATP + Pyridoxal <=> ADP + Pyridoxal phosphate (R00174, EC 2.7.1.35). Catalysed by pyridoxine kinase: PDXK (111527310), 111534088.
- Pyridoxal phosphate => Pyridoxal. Pyridoxal phosphate + H2O <=> Pyridoxal + Orthophosphate (R00173, EC 3.1.3.74). Catalysed by pyridoxal phosphatase: PDXP (111549038); pyridoxal phosphate phosphatase PHOSPHO2: PHOSPHO2 (111524518).
- Pyridoxal => 4-Pyridoxate. Pyridoxal + Oxygen + H2O <=> 4-Pyridoxate + Hydrogen peroxide (R01709, EC 1.2.3.1). Catalysed by aldehyde oxidase: 111546911, 111546926.
- Pyridoxine <=> Pyridoxal. Pyridoxine + Oxygen <=> Pyridoxal + Hydrogen peroxide (R01711, EC 1.4.3.5). Catalysed by pyridoxamine 5'-phosphate oxidase: PNPO.
- Pyridoxine => Pyridoxine phosphate. ATP + Pyridoxine <=> ADP + Pyridoxine phosphate (R01909, EC 2.7.1.35). Catalysed by pyridoxine kinase: PDXK, 111534088.
- Pyridoxine phosphate => Pyridoxine. Pyridoxine + Orthophosphate <=> Pyridoxine phosphate + H2O (R01911, EC 3.1.3.74). Catalysed by pyridoxal phosphatase: PDXP; pyridoxal phosphate phosphatase PHOSPHO2: PHOSPHO2.
- Pyridoxamine phosphate => Pyridoxal phosphate. Pyridoxamine phosphate + H2O + Oxygen <=> Pyridoxal phosphate + Ammonia + Hydrogen peroxide (R00277, EC 1.4.3.5). Catalysed by pyridoxamine 5'-phosphate oxidase: PNPO.
- Pyridoxamine <=> Pyridoxal. Pyridoxamine + H2O + Oxygen <=> Pyridoxal + Ammonia + Hydrogen peroxide (R01710, EC 1.4.3.5). Catalysed by pyridoxamine 5'-phosphate oxidase: PNPO.
- Pyridoxamine => Pyridoxamine phosphate. ATP + Pyridoxamine <=> ADP + Pyridoxamine phosphate (R02493, EC 2.7.1.35). Catalysed by pyridoxine kinase: PDXK, 111534088.
- Pyridoxamine phosphate => Pyridoxamine. Pyridoxamine + Orthophosphate <=> Pyridoxamine phosphate + H2O (R02494, EC 3.1.3.74). Catalysed by pyridoxal phosphatase: PDXP; pyridoxal phosphate phosphatase PHOSPHO2: PHOSPHO2.

This pathway is Vitamin B6 metabolism - Piliocolobus tephrosceles (Ugandan red Colobus).
KEGG pathway pteh00750
Class: Metabolism > Metabolism of cofactors and vitamins
